A pathway in Pan troglodytes.

Steps of the pathway (the order is not curated; it follows the arrows of the diagram):
1. DLG4 [endoplasmic reticulum] -> DLG4 [golgi apparatus] (promoted by AKT1)
2. DLG4 [golgi apparatus] + cAMP -> DLG4:NTRK2 complex (promoted by NTRK2)
3. DLG4:NTRK2 complex -> NTRK2:GRIN1:DLG4 complex (dashed line)
4. BDNF -> NTRK2 (dashed line)
5. NTRK2 -> SHC1:SOS1:GRB2:GAB2:GAB1 complex
6. NTRK2 -> PLCG1
7. SHC1:SOS1:GRB2:GAB2:GAB1 complex -> (NRAS, KRAS, HRAS)
8. (NRAS, KRAS, HRAS) -> BRAF
9. (NRAS, KRAS, HRAS) -> PIK3CG
10. BRAF -> MAP2K1
11. MAP2K1 -> MAPK1
12. MAPK1 -> MKNK1
13. MAPK1 -> RPS6KA1
14. MKNK1 -> 4E-BP1 (dashed line)
15. 4E-BP1 drives transcription or translation of (ARC, HOMER1, EEF2K, BDNF)
16. RPS6KA1 -> CREB1
17. CREB1 drives transcription or translation of (ARC, HOMER1, EEF2K, BDNF)
18. PIK3CG -> AKT1
19. AKT1 -| TSC1:TSC2 complex
20. TSC1:TSC2 complex -| RHEB
21. RHEB -> MTOR
22. MTOR -> 4E-BP1
23. MTOR -> RPS6KB1
24. PLCG1 -> DAG
25. PLCG1 -> IP3
26. DAG -> PKC
27. PKC -> TRPC6:TRPC3 complex
28. TRPC6:TRPC3 complex -> Ca²⁺
29. Ca²⁺ -> BDNF (dashed line)
30. Ca²⁺ -> ADCY1
31. ADCY1 -> cAMP
32. cAMP -> CREB1
33. IP3 -> endoplasmic reticulum
34. endoplasmic reticulum -> Ca²⁺

Gene products (32): MAP2K1, DLG4, TSC1, CREB1, SHC1, SOS1, TRPC6, GRB2, NRAS, TSC2, BDNF, RHEB, PLCG1, RPS6KB1, ARC, GAB2, PIK3CG, AKT1, HOMER1, BRAF, MAPK1, EEF2K, RPS6KA1, MTOR, GAB1, MKNK1, TRPC3, NTRK2, ADCY1, GRIN1, KRAS, HRAS

Small molecules: DAG, cAMP, Ca²⁺, IP3

Pathway name: BDNF-TrkB signaling
Organism: Pan troglodytes. WikiPathways WP3676.
This pathway was inferred from Homo sapiens pathway WP3676.gpml (WP3676_r139783) with a 95.0% conversion rate.
Classified as: signaling pathway; neuron; brain-derived neurotrophic factor signaling pathway

Brain-derived neurotrophic factor (BDNF) is an important neurotrophin for the regulation of synaptic activity. BDNF-TrkB signaling, TrkB being the receptor of BDNF, is involved in transcription, translation, and trafficking of proteins in the various stages of synaptic development and evidence indicates that it also plays a significant role in synaptic plasticity, the ability of synapses to strengthen or weaken over time. Synaptic plasticity has been associated with learning and memory development. These functions are carried out through three pathways: mitogen-activated protein kinase (MAPK), phospholipase CG (PLC/PLCG), and phosphatidylinositol 3-kinase (PI3K). Pi3K and MAPK have crucial roles in the protein translation and transport caused by synaptic activity. PLCG regulates intracellular levels of Ca²⁺, which drives gene transcription through cyclic AMP. Evidence strongly indicates that abnormal levels of BDNF leads to significant developmental and neurodegenerative diseases by disrupting neural development and function. An understanding of how the BDNF-TrkB pathway regulates synaptic activity and plasticity is essential to an understanding of how we can effectively treat genetic disruptions of this pathway that lead to terrible neurodevelopmental diseases.

Proteins on this pathway have targeted assays available via the CPTAC Assay Portal.

Diagram labels: Synapse; Golgi; (and transport of other synaptic proteins); Neuron
Notes on components:
- DAG: diacylglycerol
- IP3: Inositol 1, 4, 5- triphosphate
- PKC: protein kinase C
References:
- Yoshii A et al. (2010) Postsynaptic BDNF-TrkB signaling in synapse maturation, plasticity, and disease. Dev Neurobiol. PMID 20186705